Organism: Populus trichocarpa
Source: MapMan bin assignment (PLAZA 5.0)

Genes assigned to this bin (5):
LOC7459512 LOC7484683 LOC18107659 LOC18106906 LOC7469583

MapMan bin: Protein biosynthesis > aminoacyl-tRNA synthetase activities > asparagine-tRNA ligase
Identifier: 17.2.3
Parent bin: Protein biosynthesis > aminoacyl-tRNA synthetase activities
